EMBL GEMs Caballeronia glathei DSM 50014: Exchange and demand reactions
Organism: Caballeronia glathei DSM 50014
203 reactions.

Boundary reactions, extracellular space, both ways: D-Glucose; H2O; 2',3'-Cyclic AMP; 2',3'-Cyclic CMP; 2',3'-Cyclic GMP; 2',3'-Cyclic UMP; H+; 3,4-Dihydroxybenzoate; L-Leucine; 3'-AMP; 3'-cmp; 3'-GMP; 3 Hydroxyphenylacetic acid; 3-Methylbutanoic acid; 3-Oxoadipate; 3'-UMP; 4-Hydroxybenzaldehyde; 4-Hydroxybenzoate; L-Alanine; Chloride; L-Arabinose; 4-Aminobutanoate; Acetoacetate; Acetaldehyde; N-Acetyl-D-glucosamine; Acetate; Choline; Phosphate; O-Acetyl-L-serine; Adenosine; Inosine; Ammonium; Adenine; Agmatine; 2-Oxoglutarate; L-Malate; D-Alanyl-D-alanine; L-Asparagine; D-Alanine; L-Glutamine; Glycine; L-Threonine; L-Arginine; Allantoin; Cys-Gly; Maltose; D Arabinose; Fe3+; L-Lysine; Ornithine; L-Aspartate; L-Phenylalanine; Arsenite; Arsenate; Potassium; L-Proline; Beta-Alanine; Cellobiose; Methanol; R R 2 3 Butanediol; Butanesulfonate; Butanesulfonate; Butyrate (n-C4:0); Benzoate; Calcium; 1,5-Diaminopentane; Choline sulfate; Citrate; Magnesium; Mn2+; Co2+; Zinc; Succinate; Formate; Cold adapted KDO(2)-lipid (A); Oxalate; CO2; Core oligosaccharide lipid A; L-Carnitine; Cytosine; Crotonobetaine; Cu2+; Cu+; O2; L-Cystathionine; L-Glutamate; Cytidine; Diacetyl; Deoxyadenosine; Decanoate (n-C10:0); 2-Dehydro-3-deoxy-D-gluconate; D-Lactate; D-Galacturonate; Hexadecanoate (n-C16:0); Ethanolamine; Ethanesulfonate; Ethanesulfonate; Ethanol; H2; Fe2+; Enterochelin; Fe-enterobactin; D-Fructose; Fumarate; Sn-Glycero-3-phosphocholine; Sn-Glycero-3-phospho-1-inositol; Glycerophosphoserine; D-Galactose; L-Galactonate; D-Galactonate; D Galactarate; D-Galactarate; Reduced glutathione; D-Glucarate; D-Glucuronate; Glycerol 3-phosphate; Glycine betaine; Glycerol 2-phosphate; (R)-Glycerate; Glycolate; Glycerol; 4-Amino-4-deoxy-L-arabinose modified core oligosaccharide lipid A (G. metallireducens, variant 1); Guanosine; Oxidized glutathione; Hydrogen peroxide; Guanine; Hydrogen sulfide; 3-hydroxycinnamic acid; Hexanesulfonate; L-Histidine; 4-Hydroxyphenylacetate; Hypoxanthine; Taurine; Isobutyrate; Isocitrate; L-Isoleucine; Myo-Inositol; Isethionic acid; Isethionate; KDO(2)-lipid IV(A); Lactose; KDO(2)-lipid (A); Hepta-acylated core oligosaccharide lipid A (E. coli); Hepta-acylated KDO(2)-lipid (A); L-Lactate; D-Malate; Maltoheptaose; D-Mannose; Melibiose; L-Methionine.

Boundary reactions, extracellular space, both ways: Molybdate; Undecaprenyl diphosphate; Methanesulfonate; Nitrite; Nitrate; Nitric oxide; Uridine; (O16 antigen)x4 core oligosaccharide lipid A; Oxaloacetate; Octanoate (n-C8:0); Orotate; Phenylacetic acid; Propionate (n-C3:0); L-Prolinylglycine; Putrescine; Pyruvate; Quinate; Sulfate; Urate; L-Tryptophan; L-Tyrosine; L-Valine; Raffinose; Spermidine; Urea; D-Ribose; Salmochelin-S4-Fe-III; Salmochelin-S4; D-Sorbitol; Shikimate; Sulfite; Sulfur; Sulfoacetate; Sulfoacetate; L-tartrate; Trimethylamine; Trimethylamine N-oxide; Toluene; Trehalose; Thiosulfate; Undecaprenyl phosphate; Uracil; Vanillin; Xanthine; Xanthosine; D-Xylose.

Boundary reactions, cytosol, leaves the system: 2-Octaprenyl-6-hydroxyphenol; 4-Hydroxy-benzyl alcohol; 5'-deoxyribose; Bis-molybdopterin guanine dinucleotide; Heme O; Lipoate (protein bound); Siroheme.